Organism: Bursaphelenchus okinawaensis. Proteins placed by automatic annotation (unreviewed entries).

Other members. Genes: BOKJ2_LOCUS8510 (A0A811KUU3)

Pathway: FMN biosynthesis (cofactor biosynthesis) in Bursaphelenchus okinawaensis.
